One subsystem of AGORA2 Clostridiales sp 1 7 47FAA, a genome-scale metabolic model of Clostridiales sp 1 7 47FAA, version 2.01: 17 reactions and 33 genes.

1. acetylornithine transaminase, EC 2.6.1.11
   N(2)-acetyl-L-ornithine + 2-Oxoglutarate ⇌ 2-acetamido-5-oxopentanoate + L-glutamate  (cytosol)
   Genes: 457421.5.3484_7.peg

2. glutamate 5-kinase, EC 2.7.2.11
   ATP + L-glutamate → ADP + L-Glutamate 5-phosphate  (cytosol)
   Genes: 457421.5.5075.peg

3. Glutamate-5-semialdehyde dehydrogenase, reversible, EC 1.2.1.41
   L-Glutamate 5-phosphate + proton + Nicotinamide adenine dinucleotide phosphate - reduced ⇌ L-Glutamate 5-semialdehyde + Nicotinamide adenine dinucleotide phosphate + hydrogenphosphate  (cytosol)
   Genes: 457421.5.5077.peg

4. ornithine transacetylase, EC 2.3.1.35
   N(2)-acetyl-L-ornithine + L-glutamate ⇌ N-acetyl-L-glutamate(2-) + Ornithine  (cytosol)
   Genes: 457421.5.1555_17.peg or 457421.5.3790_17.peg or 457421.5.97_17.peg

5. acetylglutamate kinase, EC 2.7.2.8
   N-acetyl-L-glutamate(2-) + ATP → N-acetyl-L-gamma-glutamyl phosphate(3-) + ADP  (cytosol)
   Genes: 457421.5.3485_2.peg or 457421.5.3486_19_1.peg

6. ornithine cyclodeaminase, EC 4.3.1.12
   Ornithine → Ammonium + L-proline  (cytosol)
   Genes: 457421.5.1619.peg

7. L-ProlineNADP+ 5-oxidoreductase, EC 1.5.1.2
   Nicotinamide adenine dinucleotide phosphate + L-proline ⇌ 1-Pyrroline-5-carboxylate + 2 proton + Nicotinamide adenine dinucleotide phosphate - reduced  (cytosol)
   Genes: 457421.5.peg.962

8. L-ProlineNAD+ 5-Oxidoreductase, EC 1.5.1.2, 1.5.99.8
   Nicotinamide adenine dinucleotide + L-proline → 1-Pyrroline-5-carboxylate + 2 proton + Nicotinamide adenine dinucleotide - reduced  (cytosol)
   Genes: 457421.5.peg.962

9. Arginine deiminase, EC 3.5.3.6
   L-arginine + Water → L-citrulline + Ammonium  (cytosol)
   Genes: 457421.5.peg.2627

10. arginine decarboxylase, EC 4.1.1.19
   L-arginine + proton → agmatinium(2+) + Carbon dioxide  (cytosol)
   Genes: 457421.5.peg.5788

11. Agmantine deiminase, EC 3.5.3.12
   agmatinium(2+) + Water → N-Carbamoylputrescine + Ammonium  (cytosol)
   Genes: 457421.5.peg.3265 or 457421.5.peg.818

12. Carbamate kinase
   ATP + Carbon dioxide + Ammonium → ADP + Carbamoyl phosphate + 2 proton  (cytosol)
   Genes: 457421.5.peg.3266 or 457421.5.peg.3608 or 457421.5.peg.4645 or 457421.5.peg.814

13. N-acetylornithine carbamoyltransferase, EC 2.1.3.9
   N(2)-acetyl-L-ornithine + Carbamoyl phosphate → N-Acetyl-L-citrulline + hydrogenphosphate  (cytosol)
   Genes: 457421.5.peg.2626 or 457421.5.peg.3211 or 457421.5.peg.4642 or 457421.5.peg.98

14. L-Erythro-4-Hydroxyglutamate:2-Oxoglutarate Aminotransferase, EC 2.6.1.1
   2-Oxoglutarate + erythro-4-hydroxy-L-glutamate(1-) → 4-hydroxy-2-oxoglutarate(2-) + L-glutamate  (cytosol)
   Genes: 457421.5.peg.2319 or 457421.5.peg.4082 or 457421.5.peg.4268 or 457421.5.peg.4860 or 457421.5.peg.5459 or 457421.5.peg.5487

15. 2-dehydro-3-deoxy-phosphogluconate aldolase, EC 4.1.2.14
   4-hydroxy-2-oxoglutarate(2-) ⇌ glyoxylate + Pyruvate  (cytosol)
   Genes: 457421.5.peg.1759 or 457421.5.peg.4669

16. methylthioadenosine nucleosidase, EC 3.2.2.16
   5-Methylthioadenosine + Water → 5-Methylthio-D-ribose + Adenine  (cytosol)
   Genes: 457421.5.peg.1952 or 457421.5.peg.584

17. 5-Methylthioadenosine Phosphorylase, EC 2.4.2.28
   5-Methylthioadenosine + hydrogenphosphate → 5-Methylthio-5-deoxy-D-ribose 1-phosphate + Adenine  (cytosol)
   Genes: 457421.5.peg.978

Genes: 457421.5.3485_2.peg, 457421.5.3486_19_1.peg, 457421.5.peg.2626, 457421.5.peg.3211, 457421.5.peg.4642, 457421.5.peg.98, 457421.5.3484_7.peg, 457421.5.peg.3265, 457421.5.peg.818, 457421.5.peg.2627, 457421.5.peg.5788, 457421.5.peg.3266, 457421.5.peg.3608, 457421.5.peg.4645, 457421.5.peg.814, 457421.5.peg.1759, 457421.5.peg.4669, 457421.5.peg.2319, 457421.5.peg.4082, 457421.5.peg.4268, 457421.5.peg.4860, 457421.5.peg.5459, 457421.5.peg.5487, 457421.5.5077.peg, 457421.5.5075.peg, 457421.5.peg.1952, 457421.5.peg.584, 457421.5.peg.978, 457421.5.1619.peg, 457421.5.1555_17.peg, 457421.5.3790_17.peg, 457421.5.97_17.peg, 457421.5.peg.962

Subsystem: Arginine and proline metabolism